A KEGG organism pathway
Organism: Carlito syrichta (Philippine tarsier) (Eukaryotes > Animals > Mammals > Primates)
Projected from a reference pathway through KEGG orthologs, so not all of it need apply to this organism.

## Reaction sequence 1
(1) L-Ornithine <=> L-Glutamate 5-semialdehyde. L-Ornithine + 2-Oxoglutarate <=> L-Glutamate 5-semialdehyde + L-Glutamate (R00667, EC 2.6.1.13). Catalysed by ornithine--oxo-acid transaminase: OAT (103256876).
(2) L-Glutamate 5-semialdehyde <=> (S)-1-Pyrroline-5-carboxylate. L-Glutamate 5-semialdehyde <=> (S)-1-Pyrroline-5-carboxylate + H2O (R03314). Non-enzymatic.
(3) (S)-1-Pyrroline-5-carboxylate <=> L-Proline. L-Proline + NAD+ <=> (S)-1-Pyrroline-5-carboxylate + NADH + H+ (R01248, EC 1.5.1.2). Catalysed by pyrroline-5-carboxylate reductase: PYCR3 (103259046), PYCR1 (103262771), PYCR2 (103269950). Alternatively: L-Proline + NADP+ <=> (S)-1-Pyrroline-5-carboxylate + NADPH + H+ (R01251, EC 1.5.1.2). Catalysed by pyrroline-5-carboxylate reductase: PYCR3, PYCR1, PYCR2.
(4) L-Proline => (S)-1-Pyrroline-5-carboxylate. L-Proline + Quinone <=> (S)-1-Pyrroline-5-carboxylate + Hydroquinone (R01253, EC 1.5.5.2). Catalysed by proline dehydrogenase: 103262092.

## Reaction sequence 2
(1) L-Glutamate => L-Glutamyl 5-phosphate. ATP + L-Glutamate <=> ADP + L-Glutamyl 5-phosphate (R00239, EC 2.7.2.11). Catalysed by delta-1-pyrroline-5-carboxylate synthetase: ALDH18A1 (103262584).
(2) L-Glutamyl 5-phosphate => L-Glutamate 5-semialdehyde. L-Glutamate 5-semialdehyde + Orthophosphate + NADP+ <=> L-Glutamyl 5-phosphate + NADPH + H+ (R03313, EC 1.2.1.41). Catalysed by delta-1-pyrroline-5-carboxylate synthetase: ALDH18A1.
(3) L-Glutamate 5-semialdehyde <=> (S)-1-Pyrroline-5-carboxylate. L-Glutamate 5-semialdehyde <=> (S)-1-Pyrroline-5-carboxylate + H2O (R03314). Non-enzymatic.
(4) (S)-1-Pyrroline-5-carboxylate <=> L-Proline. Reaction R01251 (PYCR3, PYCR1, PYCR2), as in step 3 of reaction sequence 1.

## Reaction sequence 3
(1) L-Arginine => L-Ornithine. L-Arginine + H2O <=> L-Ornithine + Urea (R00551, EC 3.5.3.1). Catalysed by arginase: ARG2 (103262447), ARG1 (103274448).
(2) L-Ornithine => Putrescine. L-Ornithine <=> Putrescine + CO2 (R00670, EC 4.1.1.17). Catalysed by ornithine decarboxylase: ODC1 (103267975), 103269196.

## Reaction sequence 4 (genes listed for only part of it)
(1) Putrescine => N-Acetylputrescine. Reaction R01156. No gene is listed for this step.
(2) N-Acetylputrescine => N4-Acetylaminobutanal. N-Acetylputrescine + H2O + Oxygen <=> N4-Acetylaminobutanal + Ammonia + Hydrogen peroxide (R04025, EC 1.4.3.4). Catalysed by monoamine oxidase: MAOB (103256085), MAOA (103256090).
(3) N4-Acetylaminobutanal => 4-Acetamidobutanoate. N4-Acetylaminobutanal + NAD+ + H2O <=> 4-Acetamidobutanoate + NADH + H+ (R05050, EC 1.2.1.3). Catalysed by aldehyde dehydrogenase (NAD+): ALDH1B1 (103254300), ALDH3A2 (103264894), 103272785; aldehyde dehydrogenase family 9 member A1: ALDH9A1 (103273649); aldehyde dehydrogenase family 7 member A1: ALDH7A1 (103274598).
(4) 4-Acetamidobutanoate => 4-Aminobutanoate. Reaction R01987. No gene is listed for this step.

## Reaction sequence 5 (genes listed for only part of it)
(1) L-Arginine => Agmatine. L-Arginine <=> Agmatine + CO2 (R00566, EC 4.1.1.19). Catalysed by arginine decarboxylase: AZIN2 (103251656).
(2) Agmatine => Putrescine. Reaction R01157. No gene is listed for this step.
(3) New starting compound: S-Adenosyl-L-methionine => S-Adenosylmethioninamine. S-Adenosyl-L-methionine + H+ <=> S-Adenosylmethioninamine + CO2 (R00178, EC 4.1.1.50). Catalysed by S-adenosylmethionine decarboxylase: 103264989, AMD1 (103271557).
(4) S-Adenosylmethioninamine + Putrescine => Spermidine. S-Adenosylmethioninamine + Putrescine <=> 5'-Methylthioadenosine + Spermidine (R01920, EC 2.5.1.16). Catalysed by spermidine synthase: SRM (103252234).

## Reaction sequence 6 (genes listed for only part of it)
(1) L-Arginine <=> Guanidinoacetate. L-Arginine + Glycine <=> L-Ornithine + Guanidinoacetate (R00565, EC 2.1.4.1). Catalysed by glycine amidinotransferase: GATM (103264960).
(2) Guanidinoacetate => Creatine. Reaction R01883. No gene is listed for this step.
(3) Creatine => Phosphocreatine. ATP + Creatine <=> ADP + Phosphocreatine (R01881, EC 2.7.3.2). Catalysed by creatine kinase: CKMT2 (103256156), 103262015; creatine kinase M-type: CKM (103259491).
(4) Phosphocreatine => Creatinine. Phosphocreatine <=> Creatinine + Orthophosphate (R07420). Non-enzymatic.

## Further reactions
L-Glutamate 5-semialdehyde => L-Glutamate. L-Glutamate 5-semialdehyde + NADP+ + H2O <=> L-Glutamate + NADPH + H+ (R13148, EC 1.2.1.88). Catalysed by 1-pyrroline-5-carboxylate dehydrogenase: ALDH4A1 (103252743).
L-Arginine => N(omega)-Hydroxyarginine. L-Arginine + Oxygen + NADPH + H+ <=> N(omega)-Hydroxyarginine + NADP+ + H2O (R00558, EC 1.14.13.39). Catalysed by nitric-oxide synthase, brain: 103250172; nitric-oxide synthase, inducible: NOS2 (103274370); nitric-oxide synthase, endothelial: NOS3 (103275280).
N(omega)-Hydroxyarginine => Nitric oxide. NADPH + 2 N(omega)-Hydroxyarginine + 2 Oxygen + H+ <=> NADP+ + 2 Nitric oxide + 2 L-Citrulline + 2 H2O (R00111, EC 1.14.13.39). Catalysed by nitric-oxide synthase, brain: 103250172; nitric-oxide synthase, inducible: NOS2; nitric-oxide synthase, endothelial: NOS3.
4-Guanidinobutanoate <=> 4-Aminobutanoate. 4-Guanidinobutanoate + H2O <=> 4-Aminobutanoate + Urea (R01990, EC 3.5.3.7). Catalysed by taurocyamine/4-guanidinobutanoate/3-guanidinopropanoate hydrolase: AGMAT (103260477).
4-Aminobutanoate => 4-Guanidinobutanoate. L-Arginine + 4-Aminobutanoate <=> L-Ornithine + 4-Guanidinobutanoate (R01989, EC 2.1.4.1). Catalysed by glycine amidinotransferase: GATM.
4-Aminobutanoate => Homocarnosine. Homocarnosine + H2O <=> 4-Aminobutanoate + L-Histidine (R01992, EC 3.4.13.18, 3.4.13.20). Catalysed by beta-Ala-His dipeptidase: CNDP1 (103276518); cytosolic nonspecific dipeptidase: CNDP2 (103276517).
Putrescine => 4-Aminobutyraldehyde. Putrescine + Oxygen + H2O <=> 4-Aminobutyraldehyde + Ammonia + Hydrogen peroxide (R01151, EC 1.4.3.22). Catalysed by diamine oxidase: AOC1 (103249599).
4-Aminobutyraldehyde => 4-Aminobutanoate. 4-Aminobutyraldehyde + NADP+ + H2O <=> 4-Aminobutanoate + NADPH + H+ (R01986, EC 1.2.1.3). Catalysed by aldehyde dehydrogenase (NAD+): ALDH1B1, ALDH3A2, 103272785; aldehyde dehydrogenase family 9 member A1: ALDH9A1; aldehyde dehydrogenase family 7 member A1: ALDH7A1.
4-Aminobutyraldehyde => 4-Aminobutanoate. 4-Aminobutyraldehyde + NAD+ + H2O <=> 4-Aminobutanoate + NADH + H+ (R02549, EC 1.2.1.3). Catalysed by aldehyde dehydrogenase (NAD+): ALDH1B1, ALDH3A2, 103272785; aldehyde dehydrogenase family 9 member A1: ALDH9A1; aldehyde dehydrogenase family 7 member A1: ALDH7A1.
Putrescine => N-Acetylputrescine. Acetyl-CoA + Putrescine <=> CoA + N-Acetylputrescine (R01154, EC 2.3.1.57). Catalysed by diamine N-acetyltransferase: SAT2 (103264635), SAT1 (103268064).
S-Adenosylmethioninamine + Spermidine => Spermine. S-Adenosylmethioninamine + Spermidine <=> 5'-Methylthioadenosine + Spermine (R02869, EC 2.5.1.22). Catalysed by spermine synthase: SMS (103251904), 103268643.
Spermine => Spermidine. Spermine + Oxygen + H2O <=> Spermidine + 3-Aminopropanal + Hydrogen peroxide (R09076, EC 1.5.3.16). Catalysed by spermine oxidase: SMOX (103251820).
L-Glutamate 5-semialdehyde => L-Glutamate. L-Glutamate 5-semialdehyde + NAD+ + H2O <=> L-Glutamate + NADH + H+ (R00245, EC 1.2.1.88). Catalysed by 1-pyrroline-5-carboxylate dehydrogenase: ALDH4A1.
(S)-1-Pyrroline-5-carboxylate => L-Glutamate. (S)-1-Pyrroline-5-carboxylate + NAD+ + 2 H2O <=> L-Glutamate + NADH + H+ (R00707, EC 1.2.1.88). Catalysed by 1-pyrroline-5-carboxylate dehydrogenase: ALDH4A1.
L-Proline => Hydroxyproline. L-Proline + 2-Oxoglutarate + Oxygen <=> Hydroxyproline + Succinate + CO2 (R01252, EC 1.14.11.2). Catalysed by prolyl 4-hydroxylase: P4HA2 (103256885), P4HA1 (103266646), P4HA3 (103274863).
Hydroxyproline => L-1-Pyrroline-3-hydroxy-5-carboxylate. Hydroxyproline + Quinone <=> L-1-Pyrroline-3-hydroxy-5-carboxylate + Hydroquinone (R03295, EC 1.5.5.3). Catalysed by hydroxyproline dehydrogenase: PRODH2 (103249678).
L-1-Pyrroline-3-hydroxy-5-carboxylate => Hydroxyproline. Hydroxyproline + NAD+ <=> L-1-Pyrroline-3-hydroxy-5-carboxylate + NADH + H+ (R03291, EC 1.5.1.2). Catalysed by pyrroline-5-carboxylate reductase: PYCR3, PYCR1, PYCR2.
L-1-Pyrroline-3-hydroxy-5-carboxylate => Hydroxyproline. Hydroxyproline + NADP+ <=> L-1-Pyrroline-3-hydroxy-5-carboxylate + NADPH + H+ (R03293, EC 1.5.1.2). Catalysed by pyrroline-5-carboxylate reductase: PYCR3, PYCR1, PYCR2.
L-4-Hydroxyglutamate semialdehyde => L-erythro-4-Hydroxyglutamate. L-erythro-4-Hydroxyglutamate + NADH + H+ <=> L-4-Hydroxyglutamate semialdehyde + NAD+ + H2O (R05051, EC 1.2.1.88). Catalysed by 1-pyrroline-5-carboxylate dehydrogenase: ALDH4A1.
L-erythro-4-Hydroxyglutamate => (4R)-4-Hydroxy-2-oxoglutarate. L-erythro-4-Hydroxyglutamate + 2-Oxoglutarate <=> (4R)-4-Hydroxy-2-oxoglutarate + L-Glutamate (R05052, EC 2.6.1.1). Catalysed by aspartate aminotransferase, cytoplasmic: GOT1 (103256787), GOT1L1 (103274954); aspartate aminotransferase, mitochondrial: GOT2 (103271722).
(4R)-4-Hydroxy-2-oxoglutarate => Glyoxylate + Pyruvate. (4R)-4-Hydroxy-2-oxoglutarate <=> Pyruvate + Glyoxylate (R00471, EC 4.1.3.16). Catalysed by 4-hydroxy-2-oxoglutarate aldolase: HOGA1 (103264836).
L-1-Pyrroline-3-hydroxy-5-carboxylate => L-erythro-4-Hydroxyglutamate. L-1-Pyrroline-3-hydroxy-5-carboxylate + NAD+ + 2 H2O <=> L-erythro-4-Hydroxyglutamate + NADH + H+ (R04444, EC 1.2.1.88). Catalysed by 1-pyrroline-5-carboxylate dehydrogenase: ALDH4A1.
L-1-Pyrroline-3-hydroxy-5-carboxylate => L-erythro-4-Hydroxyglutamate. L-1-Pyrroline-3-hydroxy-5-carboxylate + NADP+ + 2 H2O <=> L-erythro-4-Hydroxyglutamate + NADPH + H+ (R04445, EC 1.2.1.88). Catalysed by 1-pyrroline-5-carboxylate dehydrogenase: ALDH4A1.
D-Proline => 1-Pyrroline-2-carboxylate. D-Proline + Oxygen <=> 1-Pyrroline-2-carboxylate + Hydrogen peroxide (R02894, EC 1.4.3.3). Catalysed by D-amino-acid oxidase: DAO (103271899).
Peptide => L-Proline. Peptide + H2O <=> L-Proline + Peptide (R00135, EC 3.4.11.5). Catalysed by cytosol aminopeptidase: LAP3 (103253648).
trans-3-Hydroxy-L-proline => 1-Pyrroline-2-carboxylate. trans-3-Hydroxy-L-proline <=> 1-Pyrroline-2-carboxylate + H2O (R04374, EC 4.2.1.77). Catalysed by trans-L-3-hydroxyproline dehydratase: L3HYPDH (103270543).

## Compounds on the reference map, across all species
Peptide; S-Adenosyl-L-methionine; Pyruvate; L-Glutamate; Glyoxylate; L-Arginine; L-Ornithine; Urea; Putrescine; L-Proline; Agmatine; Sarcosine; p-Coumaroyl-CoA; Creatine; Spermidine; 4-Aminobutanoate; Feruloyl-CoA; 5-Aminopentanoate; N-Carbamoylputrescine; L-Aspartate 4-semialdehyde; Nitric oxide; 4-Aminobutyraldehyde; Guanidinoacetate; Spermine; D-Proline; Creatinine; Homocarnosine; 1,3-Diaminopropane; 4-Guanidinobutanoate; N-Carbamoylsarcosine; 5-Amino-2-oxopentanoic acid; S-Adenosylmethioninamine; Hydroxyproline; L-Glutamate 5-semialdehyde; N-Acetyl-L-glutamate 5-semialdehyde; Nopaline; Phosphocreatine; N-Methylhydantoin; 4-Guanidinobutanal; N-Acetylputrescine; 4-Acetamidobutanoate; 4-Guanidinobutanamide; Phosphoguanidinoacetate; L-Glutamyl 5-phosphate; N2-Succinyl-L-arginine; Norspermidine; N2-Succinyl-L-ornithine; 1-Pyrroline-2-carboxylate; 5-Guanidino-2-oxopentanoate; (S)-1-Pyrroline-5-carboxylate; Octopine; L-1-Pyrroline-3-hydroxy-5-carboxylate; trans-3-Hydroxy-L-proline; N-Succinyl-L-glutamate; N-Succinyl-L-glutamate 5-semialdehyde; N(omega)-Hydroxyarginine; N4-Acetylaminobutanal; L-4-Hydroxyglutamate semialdehyde; L-Arginine phosphate; (4R)-4-Hydroxy-2-oxoglutarate; L-erythro-4-Hydroxyglutamate; Feruloylputrescine; gamma-L-Glutamylputrescine; gamma-Glutamyl-gamma-aminobutyraldehyde; 4-(L-gamma-Glutamylamino)butanoate; Carboxyspermidine; Carboxynorspermidine; p-Coumaroylputrescine; cis-3-Hydroxy-L-proline; N1-(3-Aminopropyl)agmatine; N1-[(S)-3-amino-3-carboxypropyl]agmatine

Name of this pathway: Arginine and proline metabolism - Carlito syrichta (Philippine tarsier)
KEGG pathway csyr00330
Class: Metabolism > Amino acid metabolism

## Modules complete in this genome
Polyamine biosynthesis, arginine => ornithine => putrescine (M00134)
GABA biosynthesis, eukaryotes, putrescine => GABA (M00135)
Proline biosynthesis, glutamate => proline (M00015)
Proline degradation, proline => glutamate (M00970)
Proline metabolism (M00972)

## Related pathways
Citrate cycle (TCA cycle); Arginine biosynthesis; Alanine, aspartate and glutamate metabolism; Glycine, serine and threonine metabolism; Cysteine and methionine metabolism; Lysine degradation; beta-Alanine metabolism; D-Amino acid metabolism; Glutathione metabolism; Glyoxylate and dicarboxylate metabolism; Butanoate metabolism; Pantothenate and CoA biosynthesis
